Hexose metabolism in Parasitella parasitica

Class: Carbohydrate metabolism. Proteins placed by automatic annotation (unreviewed entries).

Member: aldose 1-epimerase (EC 5.1.3.3). Genes: PARPA_06977.1 scaffold 25188 (A0A0B7N6D7)
  alpha-D-glucose = beta-D-glucose [RHEA:10264]
